Organism: Acidithiobacillus caldus SM-1. Proteins placed by automatic annotation (unreviewed entries).

Sub-pathway: glycolate from 2-phosphoglycolate
Step 1 of 1: phosphoglycolate phosphatase (EC 3.1.3.18). Genes: gph (Atc_0078, F9ZKV6)
  2-phosphoglycolate + H2O = glycolate + phosphate [RHEA:14369]

Pathway: glycolate biosynthesis (organic acid metabolism) in Acidithiobacillus caldus SM-1.
